Organism: Halothermothrix orenii H 168. Proteins placed by automatic annotation (unreviewed entries).

Sub-pathway: indole and pyruvate from L-tryptophan
Step 1 of 1: tryptophanase (EC 4.1.99.1). Genes: tnaA (Hore_20900, B8CZY3)
  L-tryptophan + H2O = indole + pyruvate + NH4(+) [RHEA:19553]

Pathway: L-tryptophan degradation via pyruvate pathway (amino-acid degradation) in Halothermothrix orenii H 168.
